# Fam110b
Organism: Mus musculus (translated from human by orthology)
Identifier: Q8C739
Protein name: Protein FAM110B

Regulation collected from pathway and interaction resources:
Ar (Androgen receptor) regulates transcription of Fam110b [HTRIdb; PMID 20610535]